Pathway: Exopolysaccharide biosynthesis - Thalassospira marina
KEGG pathway thac00543
Organism: Thalassospira marina (Prokaryotes > Bacteria > Alphaproteobacteria > Thalassospira)
Genes are placed on KEGG's reference pathway by orthology. The organism may not use every step.
Class: Metabolism > Glycan biosynthesis and metabolism

[Genes]
  CSC3H3_18820: colanic acid biosynthesis glycosyltransferase WcaI [K03208]
  cysE (CSC3H3_11370): serine O-acetyltransferase [K00640; EC 2.3.1.30]
